One subsystem of 1776387.3 (emmamglass/ProbioticsAndWomensHealth), a genome-scale metabolic model of Peptoniphilus raoultii: 6 reactions and 8 genes.
The model file names no subsystems; reactions are grouped by the subsystem or pathway that their identifiers have in BiGG, VMH, KEGG or MetaCyc, so a group may be only a fragment of its pathway.
Identifiers like halb:EKH57_03925 are KEGG genes, often of other species, which seem to stand in for this genome's matching genes.

1. Formyltetrahydrofolate Hydrolase, EC 3.5.1.10
   10-Formyltetrahydrofolate + H2O ⇌ Formate + Tetrahydrofolate + H+  (cytosol)
   Genes: halb:EKH57_03925

2. Nad+ Oxidoreductase, EC 1.17.1.9, 1.2.1.2
   NAD + Formate → NADH + CO2  (cytosol)
   Genes: tos:Theos_1375

3. Aminomethyltransferase, EC 1.4.4.2, 1.8.1.4, 2.1.2.10
   NAD + Glycine + Tetrahydrofolate ⇌ NADH + CO2 + NH3 + 5-10-Methylenetetrahydrofolate  (cytosol)
   Genes: aman:B6F84_06385 or lbm:DS830_03710

4. (2S)-ethylmalonyl-CoA epimerase, EC 5.1.99.1
   Ethylmalonyl-CoA ⇌ (2R)-ethylmalonyl-CoA  (cytosol)
   Genes: caa:Caka_0800

5. Phosphoglycolate Phosphatase, Glyoxysomal, EC 3.1.3.18
   2-Phosphoglycolate + H2O → Glycolate + Phosphate  (cytosol)
   Genes: pcx:LPB68_19350 or phar:NCTC13077_00449

6. (3R)-3-Hydroxybutanoyl-CoA hydro-lyase, EC 4.2.1.55
   (R)-3-Hydroxybutanoyl-CoA ⇌ H2O + Crotonyl-CoA  (cytosol)
   Genes: amt:Amet_3092

Genes: halb:EKH57_03925, caa:Caka_0800, aman:B6F84_06385, lbm:DS830_03710, tos:Theos_1375, pcx:LPB68_19350, phar:NCTC13077_00449, amt:Amet_3092

Subsystem: Glyoxylate and dicarboxylate metabolism